Pyrimidine metabolism - Spirosoma montaniterrae
KEGG pathway smon00240
Organism: Spirosoma montaniterrae (Prokaryotes > Bacteria > Bacteroidota > Spirosoma)
Projected from a reference pathway through KEGG orthologs, so not all of it need apply to this organism.
Class: Metabolism > Nucleotide metabolism

## Pyrimidine ribonucleotide biosynthesis, UMP => UDP/UTP,CDP/CTP (module M00052, complete in this genome)
1) UMP <=> UDP. ATP + UMP <=> ADP + UDP (R00158, EC 2.7.4.22). Catalysed by uridylate kinase: pyrH (AWR27_07315).
2) UDP <=> UTP. ATP + UDP <=> ADP + UTP (R00156, EC 2.7.4.6). Catalysed by nucleoside-diphosphate kinase: AWR27_22730.
3) UTP => CTP. ATP + UTP + Ammonia <=> ADP + Orthophosphate + CTP (R00571, EC 6.3.4.2). Catalysed by CTP synthase: AWR27_07435. Alternatively: ATP + UTP + L-Glutamine + H2O <=> ADP + Orthophosphate + CTP + L-Glutamate (R00573, EC 6.3.4.2). Catalysed by CTP synthase: AWR27_07435.
4) CTP <=> CDP. ATP + CDP <=> ADP + CTP (R00570, EC 2.7.4.6). Catalysed by nucleoside-diphosphate kinase: AWR27_22730.

## Deoxyribonucleotide biosynthesis, ADP/GDP/CDP/UDP => dATP/dGTP/dCTP/dUTP (module M00053, complete in this genome)
1) ADP => dADP. dADP + Thioredoxin disulfide + H2O <=> Thioredoxin + ADP (R02017, EC 1.17.4.1). Catalysed by ribonucleoside-diphosphate reductase alpha chain: AWR27_15920; ribonucleoside-diphosphate reductase beta chain: AWR27_17035.
2) dADP => dATP. ATP + dADP <=> ADP + dATP (R01137, EC 2.7.4.6). Catalysed by nucleoside-diphosphate kinase: AWR27_22730.
3) New starting compound: GDP => dGDP. dGDP + Thioredoxin disulfide + H2O <=> GDP + Thioredoxin (R02019, EC 1.17.4.1). Catalysed by ribonucleoside-diphosphate reductase alpha chain: AWR27_15920; ribonucleoside-diphosphate reductase beta chain: AWR27_17035.
4) dGDP => dGTP. ATP + dGDP <=> ADP + dGTP (R01857, EC 2.7.4.6). Catalysed by nucleoside-diphosphate kinase: AWR27_22730.
5) New starting compound: CDP => dCDP. dCDP + Thioredoxin disulfide + H2O <=> Thioredoxin + CDP (R02024, EC 1.17.4.1). Catalysed by ribonucleoside-diphosphate reductase alpha chain: AWR27_15920; ribonucleoside-diphosphate reductase beta chain: AWR27_17035.
6) dCDP <=> dCTP. ATP + dCDP <=> ADP + dCTP (R02326, EC 2.7.4.6). Catalysed by nucleoside-diphosphate kinase: AWR27_22730.
7) New starting compound: UDP => dUDP. dUDP + Thioredoxin disulfide + H2O <=> Thioredoxin + UDP (R02018, EC 1.17.4.1). Catalysed by ribonucleoside-diphosphate reductase alpha chain: AWR27_15920; ribonucleoside-diphosphate reductase beta chain: AWR27_17035.
8) dUDP <=> dUTP. ATP + dUDP <=> ADP + dUTP (R02331, EC 2.7.4.6). Catalysed by nucleoside-diphosphate kinase: AWR27_22730.

## De novo pyrimidine biosynthesis, glutamine (+ PRPP) => UMP (module M00051, partly present)
1) L-Glutamine => Carbamoyl phosphate. 2 ATP + L-Glutamine + HCO3- + H2O <=> 2 ADP + Orthophosphate + L-Glutamate + Carbamoyl phosphate (R00575, EC 6.3.5.5). Catalysed by carbamoyl-phosphate synthase large subunit: AWR27_24430; carbamoyl-phosphate synthase small subunit: AWR27_23665.
2) Carbamoyl phosphate => N-Carbamoyl-L-aspartate. Carbamoyl phosphate + L-Aspartate <=> Orthophosphate + N-Carbamoyl-L-aspartate (R01397, EC 2.1.3.2). Catalysed by aspartate carbamoyltransferase catalytic subunit: AWR27_11370.
3) N-Carbamoyl-L-aspartate <=> (S)-Dihydroorotate. (S)-Dihydroorotate + H2O <=> N-Carbamoyl-L-aspartate (R01993, EC 3.5.2.3). Catalysed by dihydroorotase: AWR27_11180, AWR27_21760, AWR27_24700.
4) (S)-Dihydroorotate <=> Orotate. (S)-Dihydroorotate + Quinone <=> Orotate + Hydroquinone (R01868, EC 1.3.5.2). Catalysed by dihydroorotate dehydrogenase: AWR27_22450.
5) Orotate + 5-Phospho-alpha-D-ribose 1-diphosphate <=> Orotidine 5'-phosphate. Orotidine 5'-phosphate + Diphosphate <=> Orotate + 5-Phospho-alpha-D-ribose 1-diphosphate (R01870, EC 2.4.2.10). Catalysed by orotate phosphoribosyltransferase: AWR27_02660.
6) Orotidine 5'-phosphate => UMP. Orotidine 5'-phosphate <=> UMP + CO2 (R00965, EC 4.1.1.23). Catalysed by orotidine-5'-phosphate decarboxylase: AWR27_10410.

## Pyrimidine deoxyribonucleotide biosynthesis, UDP => dTTP (module M00938, partly present)
1) UDP => dUDP. Reaction R02018 (AWR27_15920, AWR27_17035), as in step 7 of module M00053.
2) dUDP <=> dUTP. Reaction R02331 (AWR27_22730), as in step 8 of module M00053.
3) dUTP => dUMP. Reaction R02100. No gene is listed for this step.
4) dUMP => dTMP. dUMP + 5,10-Methylenetetrahydrofolate <=> Dihydrofolate + dTMP (R02101, EC 2.1.1.45). Catalysed by thymidylate synthase: AWR27_05160.
5) dTMP => dTDP. Reaction R02094. No gene is listed for this step.
6) dTDP <=> dTTP. ATP + dTDP <=> ADP + dTTP (R02093, EC 2.7.4.6). Catalysed by nucleoside-diphosphate kinase: AWR27_22730.

## Further reactions
  Uracil => UMP. UMP + Diphosphate <=> Uracil + 5-Phospho-alpha-D-ribose 1-diphosphate (R00966, EC 2.4.2.9). Catalysed by uracil phosphoribosyltransferase: AWR27_22435; pyrimidine operon attenuation protein / uracil phosphoribosyltransferase: AWR27_03660, AWR27_14525.
  UMP => Uridine. UMP + H2O <=> Uridine + Orthophosphate (R00963, EC 3.1.3.5, 3.1.3.-). Catalysed by 5'-nucleotidase: AWR27_05000, AWR27_16595; 5'/3'-nucleotidase: AWR27_05590; pyrimidine 5'-nucleotidase: AWR27_21475.
  Uridine => UMP. ATP + Uridine <=> ADP + UMP (R00964, EC 2.7.1.48). Catalysed by uridine kinase: AWR27_19010.
  Uridine => UMP. UTP + Uridine <=> UDP + UMP (R00967). Catalysed by uridine kinase: AWR27_19010.
  Uridine => UMP. GTP + Uridine <=> GDP + UMP (R00968, EC 2.7.1.48). Catalysed by uridine kinase: AWR27_19010.
  Uridine => UMP. ITP + Uridine <=> IDP + UMP (R00970). Catalysed by uridine kinase: AWR27_19010.
  Uridine => UMP. dGTP + Uridine <=> dGDP + UMP (R01880). Catalysed by uridine kinase: AWR27_19010.
  Uridine => UMP. dTTP + Uridine <=> dTDP + UMP (R02097). Catalysed by uridine kinase: AWR27_19010.
  Uridine => UMP. dCTP + Uridine <=> dCDP + UMP (R02327). Catalysed by uridine kinase: AWR27_19010.
  Uridine => UMP. dUTP + Uridine <=> dUDP + UMP (R02332). Catalysed by uridine kinase: AWR27_19010.
  dUMP => Deoxyuridine. dUMP + H2O <=> Deoxyuridine + Orthophosphate (R02102, EC 3.1.3.5, 3.1.3.-). Catalysed by 5'-nucleotidase: AWR27_05000, AWR27_16595; 5'/3'-nucleotidase: AWR27_05590; pyrimidine 5'-nucleotidase: AWR27_21475.
  Deoxyuridine => dUMP. ATP + Deoxyuridine <=> ADP + dUMP (R02099, EC 2.7.1.21). Catalysed by thymidine kinase: AWR27_22255.
  dTMP => Thymidine. dTMP + H2O <=> Thymidine + Orthophosphate (R01569, EC 3.1.3.5, 3.1.3.-). Catalysed by 5'-nucleotidase: AWR27_05000, AWR27_16595; 5'/3'-nucleotidase: AWR27_05590; pyrimidine 5'-nucleotidase: AWR27_21475.
  Thymidine => dTMP. ATP + Thymidine <=> ADP + dTMP (R01567, EC 2.7.1.21). Catalysed by thymidine kinase: AWR27_22255.
  dTTP => dTMP. dTTP + H2O <=> dTMP + Diphosphate (R11323, EC 3.6.1.-). Catalysed by nucleoside triphosphate pyrophosphatase: AWR27_11350.
  UTP => UMP. UTP + H2O <=> UMP + Diphosphate (R00662, EC 3.6.1.-). Catalysed by nucleoside triphosphate pyrophosphatase: AWR27_11350.
  CTP => CMP. CTP + H2O <=> CMP + Diphosphate (R00515, EC 3.6.1.-). Catalysed by nucleoside triphosphate pyrophosphatase: AWR27_11350.
  Cytosine => Uracil. Cytosine + H2O <=> Uracil + Ammonia (R00974, EC 3.5.4.1). Catalysed by cytosine/creatinine deaminase: AWR27_24445.
  Cytidine => CMP. ATP + Cytidine <=> ADP + CMP (R00513, EC 2.7.1.48). Catalysed by uridine kinase: AWR27_19010.
  CMP => Cytidine. CMP + H2O <=> Cytidine + Orthophosphate (R00511, EC 3.1.3.5, 3.1.3.-). Catalysed by 5'-nucleotidase: AWR27_05000, AWR27_16595; 5'/3'-nucleotidase: AWR27_05590; pyrimidine 5'-nucleotidase: AWR27_21475.
  Cytidine => CMP. UTP + Cytidine <=> UDP + CMP (R00516). Catalysed by uridine kinase: AWR27_19010.
  CMP <=> CDP. ATP + CMP <=> ADP + CDP (R00512, EC 2.7.4.25). Catalysed by CMP/dCMP kinase: AWR27_01585.
  dCMP => dUMP. dCMP + H2O <=> dUMP + Ammonia (R01663, EC 3.5.4.12). Catalysed by dCMP deaminase: AWR27_07990.
  dCMP => Deoxycytidine. dCMP + H2O <=> Deoxycytidine + Orthophosphate (R01664, EC 3.1.3.5, 3.1.3.-). Catalysed by 5'-nucleotidase: AWR27_05000, AWR27_16595; 5'/3'-nucleotidase: AWR27_05590; pyrimidine 5'-nucleotidase: AWR27_21475.
  Deoxycytidine => dCMP. ATP + Deoxycytidine <=> ADP + dCMP (R01666, EC 2.7.1.74). Catalysed by deoxyadenosine/deoxycytidine kinase: AWR27_03235.
  dCMP <=> dCDP. ATP + dCMP <=> ADP + dCDP (R01665, EC 2.7.4.25). Catalysed by CMP/dCMP kinase: AWR27_01585.
  2'-Deoxy-5-hydroxymethylcytidine-5'-diphosphate => 2'-Deoxy-5-hydroxymethylcytidine-5'-triphosphate. 2'-Deoxy-5-hydroxymethylcytidine-5'-diphosphate + ATP <=> 2'-Deoxy-5-hydroxymethylcytidine-5'-triphosphate + ADP (R00139, EC 2.7.4.6). Catalysed by nucleoside-diphosphate kinase: AWR27_22730.
  Cytidine => CMP. GTP + Cytidine <=> GDP + CMP (R00517, EC 2.7.1.48). Catalysed by uridine kinase: AWR27_19010.
  Cytidine => CMP. dATP + Cytidine <=> dADP + CMP (R01548). Catalysed by uridine kinase: AWR27_19010.
  Cytidine => CMP. dGTP + Cytidine <=> dGDP + CMP (R02091). Catalysed by uridine kinase: AWR27_19010.
  Cytidine => CMP. dCTP + Cytidine <=> dCDP + CMP (R02371). Catalysed by uridine kinase: AWR27_19010.
  Cytidine => CMP. dUTP + Cytidine <=> dUDP + CMP (R02372). Catalysed by uridine kinase: AWR27_19010.
  5-Methylcytosine => Thymine. 5-Methylcytosine + H2O <=> Thymine + Ammonia (R01411, EC 3.5.4.1). Catalysed by cytosine/creatinine deaminase: AWR27_24445.
  3'-UMP => Uridine. 3'-UMP + H2O <=> Uridine + Orthophosphate (R01877, EC 3.1.3.6). Catalysed by 5'/3'-nucleotidase: AWR27_05590.
  3'-CMP => Cytidine. 3'-CMP + H2O <=> Cytidine + Orthophosphate (R02370, EC 3.1.3.6). Catalysed by 5'/3'-nucleotidase: AWR27_05590.

## Modules complete in this genome
  Pyrimidine ribonucleotide biosynthesis, UMP => UDP/UTP,CDP/CTP (M00052)
  Deoxyribonucleotide biosynthesis, ADP/GDP/CDP/UDP => dATP/dGTP/dCTP/dUTP (M00053)
